One subsystem of AGORA2 Selenomonas bovis DSM 23594, a genome-scale metabolic model of Selenomonas bovis DSM 23594, version 2.01: 30 reactions and 22 genes.

- Water + Salicin 6-phosphate → 2-(Hydroxymethyl)phenol + D-Glucose 6-phosphate in the cytosol. 6-phospho-beta-glucosidase (EC 3.2.1.86), encoded by F599_RS0110305.
- D-Glucose 6-phosphate ⇌ beta-D-glucose 6-phosphate in the cytosol. alpha-D-Glucose 6-phosphate ketol-isomerase (EC 5.3.1.9), encoded by F599_RS0109295.
- beta-D-glucose 6-phosphate ⇌ D-Fructose 6-phosphate in the cytosol. beta-D-Glucose 6-phosphate ketol-isomerase (EC 5.3.1.9), encoded by F599_RS0109295.
- ATP + D-Fructose 6-phosphate → ADP + D-Fructose 1,6-bisphosphate + proton in the cytosol. Phosphofructokinase (EC 2.7.1.11), encoded by F599_RS0108420 or F599_RS0110210.
- D-Fructose 1,6-bisphosphate ⇌ Dihydroxyacetone phosphate + Glyceraldehyde 3-phosphate in the cytosol. Fructose-Bisphosphate Aldolase (EC 4.1.2.13), encoded by F599_RS0100025.
- Dihydroxyacetone phosphate ⇌ Glyceraldehyde 3-phosphate in the cytosol. Triose-Phosphate Isomerase (EC 5.3.1.1), encoded by F599_RS0102570.
- Glyceraldehyde 3-phosphate + Nicotinamide adenine dinucleotide + hydrogenphosphate ⇌ 3-Phospho-D-glyceroyl phosphate + proton + Nicotinamide adenine dinucleotide - reduced in the cytosol. Glyceraldehyde-3-Phosphate Dehydrogenase (EC 1.2.1.12, 1.2.1.59), encoded by F599_RS0102580.
- 3-Phospho-D-glyceroyl phosphate + Water → 3-Phospho-D-glycerate + proton + hydrogenphosphate in the cytosol. Acylphosphatase (EC 3.6.1.7), encoded by F599_RS0100215.
- 3-Phospho-D-glycerate + ATP ⇌ 3-Phospho-D-glyceroyl phosphate + ADP in the cytosol. Phosphoglycerate Kinase (EC 2.7.2.3), encoded by F599_RS0102575.
- D-Glycerate 2-phosphate ⇌ 3-Phospho-D-glycerate in the cytosol. Phosphoglycerate Mutase (EC 5.4.2.1, 5.4.2.11, 5.4.2.12), encoded by F599_RS0102980 or F599_RS0102565.
- D-Fructose 1,6-bisphosphate + Water → D-Fructose 6-phosphate + hydrogenphosphate in the cytosol. Fructose-Bisphosphatase (EC 3.1.3.11), encoded by F599_RS0110520.
- D-Glucose 6-phosphate ⇌ D-Fructose 6-phosphate in the cytosol. Glucose-6-Phosphate Isomerase (EC 5.3.1.9), encoded by F599_RS0109295.
- Water + Salicin 6-phosphate → 2-(Hydroxymethyl)phenol + beta-D-glucose 6-phosphate in the cytosol. Salicin 6 phosphate glucohydrolase (EC 3.2.1.86), encoded by F599_RS0110305.
- Arbutin 6-phosphate + Water → D-Glucose 6-phosphate + Hydroquinone in the cytosol. Arbutin 6-phosphate glucohydrolase (EC 3.2.1.86), encoded by F599_RS0110305.
- Arbutin 6-phosphate + Water → beta-D-glucose 6-phosphate + Hydroquinone in the cytosol. Arbutin 6-phosphate glucohydrolase (EC 3.2.1.86), encoded by F599_RS0110305.
- Ethanol + Nicotinamide adenine dinucleotide ⇌ Acetaldehyde + proton + Nicotinamide adenine dinucleotide - reduced in the cytosol. alcohol dehydrogenase (ethanol) (EC 1.1.1.1, 1.1.1.71), encoded by F599_RS0110265.
- Acetaldehyde + Water + Nicotinamide adenine dinucleotide → Acetate + 2 proton + Nicotinamide adenine dinucleotide - reduced in the cytosol. Aldehyde Dehydrogenase (Acetaldehyde, NAD) (EC 1.2.1.3, 1.2.1.5), encoded by F599_RS0102350.
- Acetate + ATP + Coenzyme A → Acetyl-CoA + AMP + Diphosphate in the cytosol. Acetyl Coenzyme A Synthetase (EC 6.2.1.1), no gene assigned.
- 6-Phospho-beta-D-glucosyl-(1,4)-D-glucose + Water → D-Glucose 6-phosphate + D-glucose in the cytosol. 6-phospho-beta-glucosidase (EC 3.2.1.86), encoded by F599_RS0110305.
- beta D-glucose ⇌ D-glucose in the cytosol. aldose 1-epimerase (glucose), reversible (EC 5.1.3.3), encoded by F599_RS0110725.
- ATP + D-glucose → ADP + D-Glucose 6-phosphate + proton in the cytosol. Hexokinase (D-Glucose:ATP) (EC 2.7.1.1, 2.7.1.2), encoded by F599_RS0102525.
- D-Glycerate 2-phosphate ⇌ Water + Phosphoenolpyruvate in the cytosol. Enolase (EC 4.2.1.11), encoded by F599_RS0105665.
- ADP + proton + Phosphoenolpyruvate → ATP + Pyruvate in the cytosol. Pyruvate Kinase (EC 2.7.1.40), encoded by F599_RS0102515.
- L-lactate + Nicotinamide adenine dinucleotide ⇌ proton + Nicotinamide adenine dinucleotide - reduced + Pyruvate in the cytosol. L-Lactate Dehydrogenase (EC 1.1.1.27), no gene assigned.
- ATP + D-Fructose 1-phosphate → ADP + D-Fructose 1,6-bisphosphate + proton in the cytosol. fructose-1-phosphate kinase (EC 2.7.1.56), encoded by unknown gene and F599_RS0113000.
- ATP + D-Glucose 1-phosphate + proton → ADP alpha-D-glucoside(2-) + Diphosphate in the cytosol. glucose-1-phosphate adenylyltransferase (EC 2.7.7.27), encoded by F599_RS0105050 and F599_RS0105055.
- ATP + beta D-glucose → ADP + beta-D-glucose 6-phosphate + proton in the cytosol. ATPD-glucose 6-phosphotransferase (EC 2.7.1.1), encoded by F599_RS0102525.
- dihydrolipoamide + Nicotinamide adenine dinucleotide → proton + lipoamide + Nicotinamide adenine dinucleotide - reduced in the cytosol. pyruvate dehydrogenase (dihydrolipoamide dehydrogenase) (EC 1.8.1.4), encoded by F599_RS0108950.
- ATP + D-Tagatose 6-phosphate → ADP + proton + D-Tagatose 1,6-biphosphate in the cytosol. Phosphofructokinase (EC 2.7.1.11), encoded by (F599_RS0113000 and unknown gene) or (F599_RS0108420 or F599_RS0110210).
- D-Glyceraldehyde + Water + Nicotinamide adenine dinucleotide ⇌ D-glycerate + 2 proton + Nicotinamide adenine dinucleotide - reduced in the cytosol. D-Glyceraldehyde:NAD+ Oxidoreductase Ec:1.2.1.3, encoded by F599_RS0102350.

Subsystem: Glycolysis/gluconeogenesis